Thiamine diphosphate biosynthesis in Streptomyces arboris

Class: Cofactor biosynthesis. Proteins placed by automatic annotation (unreviewed entries).

Sub-pathway: 4-amino-2-methyl-5-diphosphomethylpyrimidine from 5-amino-1-(5-phospho-D-ribosyl)imidazole
Step 2 of 3: hydroxymethylpyrimidine kinase (EC 2.7.1.49); phosphooxymethylpyrimidine kinase (EC 2.7.4.7). Genes: thiD (F5983_12660, A0A5N5ETJ9)
  4-amino-5-hydroxymethyl-2-methylpyrimidine + ATP = 4-amino-2-methyl-5-(phosphooxymethyl)pyrimidine + ADP + H(+) [RHEA:23096]
  4-amino-2-methyl-5-(phosphooxymethyl)pyrimidine + ATP = 4-amino-2-methyl-5-(diphosphooxymethyl)pyrimidine + ADP [RHEA:19893]

Sub-pathway: thiamine phosphate from 4-amino-2-methyl-5-diphosphomethylpyrimidine and 4-methyl-5-(2-phosphoethyl)-thiazole
Step 1 of 1: thiamine phosphate synthase (EC 2.5.1.3). Genes: thiE (F5983_22655, A0A5N5EKL5)
  4-methyl-5-(2-phosphooxyethyl)-thiazole + 4-amino-2-methyl-5-(diphosphooxymethyl)pyrimidine + H(+) = thiamine phosphate + diphosphate [RHEA:22328]
  2-(2-carboxy-4-methylthiazol-5-yl)ethyl phosphate + 4-amino-2-methyl-5-(diphosphooxymethyl)pyrimidine + 2 H(+) = thiamine phosphate + CO2 + diphosphate [RHEA:47848]
  2-[(2R,5Z)-2-carboxy-4-methylthiazol-5(2H)-ylidene]ethyl phosphate + 4-amino-2-methyl-5-(diphosphooxymethyl)pyrimidine + 2 H(+) = thiamine phosphate + CO2 + diphosphate [RHEA:47844]

Sub-pathway: thiamine diphosphate from thiamine phosphate
Step 1 of 1: thiamine-phosphate kinase (EC 2.7.4.16). Genes: thiL (F5983_12665, A0A5N5ENU5)
  thiamine phosphate + ATP = thiamine diphosphate + ADP [RHEA:15913]

Not placed at a step:
Member: glycine oxidase (EC 1.4.3.19). Genes: thiO (F5983_22635, A0A5N5EI81)
  glycine + O2 + H2O = glyoxylate + H2O2 + NH4(+) [RHEA:11532]
Member: phosphomethylpyrimidine synthase (EC 4.1.99.17). Genes: thiC (F5983_18755, A0A5N5EIZ3)
  5-amino-1-(5-phospho-beta-D-ribosyl)imidazole + S-adenosyl-L-methionine = 4-amino-2-methyl-5-(phosphooxymethyl)pyrimidine + CO + 5'-deoxyadenosine + formate + L-methionine + 3 H(+) [RHEA:24840]
Member: thiazole synthase (EC 2.8.1.10). Genes: thiG (F5983_22625, A0A5N5EHV8)
  [ThiS sulfur-carrier protein]-C-terminal-Gly-aminoethanethioate + 2-iminoacetate + 1-deoxy-D-xylulose 5-phosphate = [ThiS sulfur-carrier protein]-C-terminal Gly-Gly + 2-[(2R,5Z)-2-carboxy-4-methylthiazol-5(2H)-ylidene]ethyl phosphate + 2 H2O + H(+) [RHEA:26297]
